Mismatch repair - Leptogranulimonas caecicola
KEGG pathway lcal03430
Organism: Leptogranulimonas caecicola (Prokaryotes > Bacteria > Actinomycetota > Leptogranulimonas)
The steps and any description are KEGG's general ones. This genome's genes are matched to them by orthology.
Class: Genetic Information Processing > Replication and repair

[Genes]
* ATTO_16160: DNA helicase [K03657; EC 5.6.2.4]
* ATTO_10750: hypothetical protein [K03602; EC 3.1.11.6]
* ligA (ATTO_13710): DNA ligase [K01972; EC 6.5.1.2]
